A KEGG organism pathway
Organism: Pseudothermotoga lettingae (Prokaryotes > Bacteria > Thermotogota > Pseudothermotoga)
Projected from a reference pathway through KEGG orthologs, so not all of it need apply to this organism.

Genes:
Tlet_0613: DEAD/DEAH box helicase domain protein [K03723; EC 5.6.2.4]
Tlet_1482: excinuclease ABC, A subunit [K03701]
Tlet_2049: excinuclease ABC, B subunit [K03702]
Tlet_0565: excinuclease ABC, C subunit [K03703]
Tlet_0935: UvrD/REP helicase [K03657; EC 5.6.2.4]
Tlet_0156: DNA polymerase I [K02335; EC 2.7.7.7]
Tlet_0709: DNA ligase, NAD-dependent [K01972; EC 6.5.1.2]

This pathway is Nucleotide excision repair - Pseudothermotoga lettingae.
KEGG pathway tle03420
Class: Genetic Information Processing > Replication and repair
